NAD(+) biosynthesis in Sphingopyxis bauzanensis

Class: Cofactor biosynthesis. Proteins placed by automatic annotation (unreviewed entries).

Sub-pathway: iminoaspartate from L-aspartate (oxidase route)
Step 1 of 1: L-aspartate oxidase (EC 1.4.3.16). Genes: CDQ92_17675 (A0A246JPY9)
  L-aspartate + O2 = iminosuccinate + H2O2 [RHEA:25876]

Sub-pathway: quinolinate from L-kynurenine
Step 2 of 3: kynureninase (EC 3.7.1.3). Genes: kynU (CDQ92_17600, A0A246JPU4)
  3-hydroxy-L-kynurenine + H2O = 3-hydroxyanthranilate + L-alanine + H(+) [RHEA:25143]
  L-kynurenine + H2O = anthranilate + L-alanine + H(+) [RHEA:16813]

Sub-pathway: quinolinate from iminoaspartate
Step 1 of 1: quinolinate synthase (EC 2.5.1.72). Genes: nadA (CDQ92_10120, A0A246JWC3)
  iminosuccinate + dihydroxyacetone phosphate = quinolinate + phosphate + 2 H2O + H(+) [RHEA:25888]

Sub-pathway: nicotinate D-ribonucleotide from quinolinate
Step 1 of 1: nicotinate-nucleotide diphosphorylase (carboxylating) (EC 2.4.2.19). Genes: nadC (CDQ92_14325, A0A246JSD7)
  nicotinate beta-D-ribonucleotide + CO2 + diphosphate = quinolinate + 5-phospho-alpha-D-ribose 1-diphosphate + 2 H(+) [RHEA:12733]

Sub-pathway: deamido-NAD(+) from nicotinate D-ribonucleotide
Step 1 of 1: nicotinate-nucleotide adenylyltransferase (EC 2.7.7.18). Genes: nadD (CDQ92_15890, A0A246JNZ2)
  nicotinate beta-D-ribonucleotide + ATP + H(+) = deamido-NAD(+) + diphosphate [RHEA:22860]

Sub-pathway: NAD(+) from deamido-NAD(+) (L-Gln route)
Step 1 of 1: NAD(+) synthase (glutamine-hydrolyzing) (EC 6.3.5.1). Genes: nadE (CDQ92_02535, A0A246K0L1)
  deamido-NAD(+) + L-glutamine + ATP + H2O = L-glutamate + AMP + diphosphate + NAD(+) + H(+) [RHEA:24384]
